Dimethylallyl diphosphate biosynthesis in Saprolegnia parasitica CBS 223.65

Class: Isoprenoid biosynthesis. Proteins placed by automatic annotation (unreviewed entries).

Other members. Genes: SPRG_14352 (A0A067BPH8)
